MapMan bin: Vesicle trafficking > post-Golgi trafficking > vesicle tethering
Species: Lupinus albus
Database: MapMan bin assignment (PLAZA 5.0)
Identifier: 22.3.4
Parent bin: Vesicle trafficking > post-Golgi trafficking
Child terms with annotated genes: Vesicle trafficking > post-Golgi trafficking > vesicle tethering > RAB-GTPase activities (87); Vesicle trafficking > post-Golgi trafficking > vesicle tethering > Golgin-mediated tethering (14); Vesicle trafficking > post-Golgi trafficking > vesicle tethering > RAB-GTPase activation (37); Vesicle trafficking > post-Golgi trafficking > vesicle tethering > RAB-GTPase guanyl-nucleotide exchange (1); Vesicle trafficking > post-Golgi trafficking > vesicle tethering > RAB-GTPase membrane association (30); Vesicle trafficking > post-Golgi trafficking > vesicle tethering > RAB5-RAB7-dependent pathway (17); Vesicle trafficking > post-Golgi trafficking > vesicle tethering > TRAPP-II complex-specific components (8); Vesicle trafficking > post-Golgi trafficking > vesicle tethering > TRAPP-III-complex-specific components (4); Vesicle trafficking > post-Golgi trafficking > vesicle tethering > GARP/EARP complexes (11); Vesicle trafficking > post-Golgi trafficking > vesicle tethering > HOPS/CORVET tethering complexes (12)

Vesicle trafficking > post-Golgi trafficking > vesicle tethering > RAB-GTPase activities (87):
- Lalb_Chr01g0012961
- Lalb_Chr03g0040431
- Lalb_Chr20g0123771
- Lalb_Chr08g0231021
- Lalb_Chr03g0038001
- Lalb_Chr05g0220691
- Lalb_Chr14g0370751
- Lalb_Chr18g0057501
- Lalb_Chr19g0137991
- Lalb_Chr00c54g0413691
- Lalb_Chr15g0078841
- Lalb_Chr10g0104011
- Lalb_Chr02g0158121
- Lalb_Chr15g0084481
- Lalb_Chr03g0030031
- Lalb_Chr16g0379261
- Lalb_Chr09g0329861
- Lalb_Chr16g0386481
- Lalb_Chr22g0349981
- Lalb_Chr01g0022021
- Lalb_Chr06g0164261
- Lalb_Chr20g0113201
- Lalb_Chr09g0323971
- Lalb_Chr03g0029741
- Lalb_Chr02g0153121
- Lalb_Chr16g0384131
- Lalb_Chr06g0168541
- Lalb_Chr19g0132051
- Lalb_Chr21g0312981
- Lalb_Chr10g0104851
- Lalb_Chr05g0220971
- Lalb_Chr20g0109231
- Lalb_Chr07g0184771
- Lalb_Chr20g0119651
- Lalb_Chr04g0257861
- Lalb_Chr08g0238321
- Lalb_Chr15g0088361
- Lalb_Chr21g0311501
- Lalb_Chr04g0259661
- Lalb_Chr19g0134841
- Lalb_Chr07g0184401
- Lalb_Chr08g0231041
- Lalb_Chr03g0031201
- Lalb_Chr03g0041221
- Lalb_Chr04g0257221
- Lalb_Chr19g0126501
- Lalb_Chr01g0018591
- Lalb_Chr15g0076421
- Lalb_Chr07g0185291
- Lalb_Chr01g0002601
- Lalb_Chr20g0112481
- Lalb_Chr13g0290631
- Lalb_Chr15g0085321
- Lalb_Chr04g0250931
- Lalb_Chr06g0169931
- Lalb_Chr04g0263621
- Lalb_Chr03g0026821
- Lalb_Chr03g0035731
- Lalb_Chr01g0008121
- Lalb_Chr01g0009851
- Lalb_Chr01g0006851
- Lalb_Chr17g0342831
- Lalb_Chr09g0327901
- Lalb_Chr24g0395901
- Lalb_Chr01g0003441
- Lalb_Chr21g0315101
- Lalb_Chr17g0345851
- Lalb_Chr01g0021601
- Lalb_Chr12g0203951
- Lalb_Chr11g0075391
- Lalb_Chr14g0375011
- Lalb_Chr24g0398071
- Lalb_Chr12g0203851
- Lalb_Chr11g0068491
- Lalb_Chr19g0135041
- Lalb_Chr01g0003791
- Lalb_Chr13g0295961
- Lalb_Chr25g0285781
- Lalb_Chr18g0053771
- Lalb_Chr18g0052951
- Lalb_Chr06g0170341
- Lalb_Chr07g0195381
- Lalb_Chr19g0129961
- Lalb_Chr05g0218621
- Lalb_Chr13g0296601
- Lalb_Chr20g0112471
- Lalb_Chr14g0367251

Vesicle trafficking > post-Golgi trafficking > vesicle tethering > Golgin-mediated tethering (14):
Lalb_Chr24g0397331, Lalb_Chr17g0338961, Lalb_Chr22g0352981, Lalb_Chr14g0371821, Lalb_Chr15g0086731, Lalb_Chr04g0262811, Lalb_Chr18g0055341, Lalb_Chr16g0387081, Lalb_Chr05g0221751, Lalb_Chr05g0211921, Lalb_Chr14g0373191, Lalb_Chr04g0259321, Lalb_Chr24g0395951, Lalb_Chr24g0397611

Vesicle trafficking > post-Golgi trafficking > vesicle tethering > RAB-GTPase activation (37):
Lalb_Chr03g0030101, Lalb_Chr06g0170581, Lalb_Chr14g0366211, Lalb_Chr08g0231881, Lalb_Chr14g0372611, Lalb_Chr04g0258231, Lalb_Chr23g0271741, Lalb_Chr21g0313981, Lalb_Chr06g0164381, Lalb_Chr23g0276801, Lalb_Chr11g0074831, Lalb_Chr10g0092431, Lalb_Chr21g0307551, Lalb_Chr01g0006091, Lalb_Chr02g0153551, Lalb_Chr17g0349271, Lalb_Chr02g0144201, Lalb_Chr01g0006831, Lalb_Chr23g0278441, Lalb_Chr08g0231781, Lalb_Chr11g0067171, Lalb_Chr04g0247141, Lalb_Chr12g0199591, Lalb_Chr07g0180631, Lalb_Chr03g0030091,
Lalb_Chr08g0239911, Lalb_Chr10g0107631, Lalb_Chr24g0396631, Lalb_Chr12g0205511, Lalb_Chr14g0372601, Lalb_Chr08g0231791, Lalb_Chr13g0294871, Lalb_Chr24g0396661, Lalb_Chr03g0031171, Lalb_Chr07g0179131, Lalb_Chr12g0198081, Lalb_Chr22g0352021

Vesicle trafficking > post-Golgi trafficking > vesicle tethering > RAB-GTPase guanyl-nucleotide exchange (1):
- Lalb_Chr13g0290871

Vesicle trafficking > post-Golgi trafficking > vesicle tethering > RAB-GTPase membrane association (30):
- Lalb_Chr22g0351741
- Lalb_Chr17g0344591
- Lalb_Chr04g0252801
- Lalb_Chr09g0326901
- Lalb_Chr22g0349711
- Lalb_Chr12g0209481
- Lalb_Chr06g0169041
- Lalb_Chr07g0193111
- Lalb_Chr25g0280671
- Lalb_Chr17g0346941
- Lalb_Chr09g0324741
- Lalb_Chr07g0191021
- Lalb_Chr20g0109501
- Lalb_Chr16g0382891
- Lalb_Chr07g0186751
- Lalb_Chr14g0375351
- Lalb_Chr09g0326001
- Lalb_Chr14g0372841
- Lalb_Chr05g0216331
- Lalb_Chr13g0295601
- Lalb_Chr10g0105331
- Lalb_Chr16g0381671
- Lalb_Chr12g0207281
- Lalb_Chr16g0382881
- Lalb_Chr04g0263161
- Lalb_Chr02g0160131
- Lalb_Chr24g0396331
- Lalb_Chr04g0250371
- Lalb_Chr07g0185861
- Lalb_Chr02g0148871

Vesicle trafficking > post-Golgi trafficking > vesicle tethering > RAB5-RAB7-dependent pathway (17):
Lalb_Chr11g0065661, Lalb_Chr15g0085321, Lalb_Chr17g0345851, Lalb_Chr22g0350671, Lalb_Chr24g0395441, Lalb_Chr14g0362121, Lalb_Chr23g0268461, Lalb_Chr22g0350251, Lalb_Chr06g0170341, Lalb_Chr19g0137231, Lalb_Chr07g0185491, Lalb_Chr22g0350831, Lalb_Chr18g0053771, Lalb_Chr12g0204071, Lalb_Chr24g0394651, Lalb_Chr10g0104011, Lalb_Chr11g0063681

Vesicle trafficking > post-Golgi trafficking > vesicle tethering > TRAPP-II complex-specific components (8):
Lalb_Chr01g0016971, Lalb_Chr09g0335271, Lalb_Chr11g0075481, Lalb_Chr16g0383661, Lalb_Chr16g0392581, Lalb_Chr17g0340361, Lalb_Chr21g0306961, Lalb_Chr25g0286611

Vesicle trafficking > post-Golgi trafficking > vesicle tethering > TRAPP-III-complex-specific components (4):
- Lalb_Chr01g0017831
- Lalb_Chr11g0075241
- Lalb_Chr16g0391711
- Lalb_Chr25g0287961

Vesicle trafficking > post-Golgi trafficking > vesicle tethering > GARP/EARP complexes (11):
Lalb_Chr01g0004661 Lalb_Chr18g0057621 Lalb_Chr15g0078171 Lalb_Chr15g0088521 Lalb_Chr04g0261991 Lalb_Chr06g0166851 Lalb_Chr19g0136831 Lalb_Chr08g0233181 Lalb_Chr15g0078151 Lalb_Chr15g0078161 Lalb_Chr15g0088511

Vesicle trafficking > post-Golgi trafficking > vesicle tethering > HOPS/CORVET tethering complexes (12):
- Lalb_Chr16g0388281
- Lalb_Chr07g0194321
- Lalb_Chr10g0100861
- Lalb_Chr09g0322391
- Lalb_Chr21g0313711
- Lalb_Chr07g0191281
- Lalb_Chr03g0027821
- Lalb_Chr19g0124221
- Lalb_Chr21g0313701
- Lalb_Chr22g0356351
- Lalb_Chr01g0023301
- Lalb_Chr22g0350471
